One subsystem of Aeromonas_bestiarum_S27_bc27__testmultiplegenomes_RAST_fbamodel_SEED_model (TheMEMOLab/SalmonMicrobialGenomeAtlas_SMGA), a genome-scale metabolic model of Aeromonas bestiarum: 6 reactions and 7 genes.
The model file names no subsystems; reactions are grouped by the subsystem or pathway that their identifiers have in BiGG, VMH, KEGG or MetaCyc, so a group may be only a fragment of its pathway.

1. adenylyltransferase and sulfurtransferase MOCS3, EC 2.7.7.80
   PPi + Carboxyadenylated-MPT-synthases -> ATP + MPT Synthases  (cytosol_0)
   Genes: Aeromonas_bestiarum_S27_bc27__testmultiplegenomes.RAST.CDS.4706

2. thiocarboxylated molybdopterin synthase cyclic pyranopterin monophosphate sulfurtransferase, EC 2.8.1.12
   Molybdopterin + 2 MPT Synthases -> H2O + 8-amino-2,12,12-trihydroxy-4,4a,5a,6,9,10,11,11a,12,12a-decahydro-[1,3,2]dioxaphosphinino[4',5':5,6]pyrano[3,2-g]pteridine 2-oxide + 2 Thiocarboxylated-MPT-synthases  (cytosol_0)
   Genes: Aeromonas_bestiarum_S27_bc27__testmultiplegenomes.RAST.CDS.4696

3. rxn45996_c0, EC 4.6.1.17
   H2O + (8S)-3',8-cyclo-7,8-dihydroguanosine 5'-triphosphate <-> PPi + 8-amino-2,12,12-trihydroxy-4,4a,5a,6,9,10,11,11a,12,12a-decahydro-[1,3,2]dioxaphosphinino[4',5':5,6]pyrano[3,2-g]pteridine 2-oxide  (cytosol_0)
   Genes: Aeromonas_bestiarum_S27_bc27__testmultiplegenomes.RAST.CDS.4694

4. rxn45425_c0, EC 4.1.99.22
   S-Adenosyl-L-methionine + GTP + A(H2) <-> L-Methionine + H+ + 5'-Deoxyadenosine + an oxidized electron carrier + (8S)-3',8-cyclo-7,8-dihydroguanosine 5'-triphosphate  (cytosol_0)
   Genes: Aeromonas_bestiarum_S27_bc27__testmultiplegenomes.RAST.CDS.4685

5. ATP:molybdopterin adenylyltransferase, EC 2.7.7.75
   ATP + Molybdopterin <-> PPi + 5'-O-{[({[(5aR,8R,9aR)-2-amino-4-oxo-6-sulfanyl-7-sulfido-3,5,5a,8,9a,10-hexahydro-4H-pyrano[3,2-g]pteridin-8-yl]methoxy}phosphinato)oxy]phosphinato}adenosine  (cytosol_0)
   Genes: Aeromonas_bestiarum_S27_bc27__testmultiplegenomes.RAST.CDS.2161

6. adenylyl molybdopterin molybdate molybdate transferase AMP forming, EC 2.10.1.1
   H+ + Molybdate + 5'-O-{[({[(5aR,8R,9aR)-2-amino-4-oxo-6-sulfanyl-7-sulfido-3,5,5a,8,9a,10-hexahydro-4H-pyrano[3,2-g]pteridin-8-yl]methoxy}phosphinato)oxy]phosphinato}adenosine -> H2O + AMP + Mo-molybdopterin  (cytosol_0)
   Genes: Aeromonas_bestiarum_S27_bc27__testmultiplegenomes.RAST.CDS.4421 or Aeromonas_bestiarum_S27_bc27__testmultiplegenomes.RAST.CDS.4707

Subsystem: molybdenum cofactor biosynthesis